# DNA replication - Mycoplasma cavipharyngis
KEGG pathway mcag03030
Organism: Mycoplasma cavipharyngis (Prokaryotes > Bacteria > Mycoplasmatota > Mycoplasmoides)
The steps and any description are KEGG's general ones. This genome's genes are matched to them by orthology.
Class: Genetic Information Processing > Replication and repair

[Genes]
MCAV_00610: DNA polymerase III subunit alpha [K02337; EC 2.7.7.7]
MCAV_00590: DNA polymerase III polC-type [K03763; EC 2.7.7.7]
MCAV_04500: DNA polymerase III subunits gamma and tau [K02343; EC 2.7.7.7]
MCAV_00030: DNA polymerase III subunit beta [K02338; EC 2.7.7.7]
MCAV_05170: Replicative DNA helicase DnaB [K02314; EC 5.6.2.3]
MCAV_04980: DNA primase DnaG [K02316; EC 2.7.7.101]
MCAV_05140: Single-stranded DNA-binding protein [K03111]
MCAV_06100: Ribonuclease HIII [K03471; EC 3.1.26.4]
MCAV_07710: NAD(+)-dependent DNA ligase LigA [K01972; EC 6.5.1.2]
